Cell Envelope Biosynthesis in Defluviitalea phaphyphila Alg1
Subsystem of EMBL GEMs Defluviitalea phaphyphila Alg1, a genome-scale metabolic model of Defluviitalea phaphyphila Alg1. It holds 100 reactions and 31 genes.
The model file names no subsystems; reactions are grouped by the subsystem or pathway that their identifiers have in BiGG, VMH, KEGG or MetaCyc, so a group may be only a fragment of its pathway.

reaction | equation | compartment | EC | gene rule | PMID
3OAR40: 3-oxoacyl-[acyl-carrier-protein] reductase (n-C4:0) | Acetoacetyl-ACP + H+ + Nicotinamide adenine dinucleotide phosphate - reduced ⇌ (3R)-3-Hydroxyacyl-[acyl-carrier protein] + Nicotinamide adenine dinucleotide phosphate | cytosol | 1.1.1.100 | WP_058485084.1 or WP_058485279.1 or WP_058485466.1 or WP_058485887.1 or WP_058486751.1 | -
3HAD40: 3-hydroxyacyl-[acyl-carrier-protein] dehydratase (n-C4:0) | (3R)-3-Hydroxyacyl-[acyl-carrier protein] → But-2-enoyl-[acyl-carrier protein] + H2O | cytosol | 4.2.1.58 | WP_058485890.1 | -
EAR40x: Enoyl-[acyl-carrier-protein] reductase (NADH) (n-C4:0) | But-2-enoyl-[acyl-carrier protein] + H+ + Nicotinamide adenine dinucleotide - reduced → Butyryl-ACP (n-C4:0ACP) + Nicotinamide adenine dinucleotide | cytosol | 2.3.1.- | WP_058485885.1 | -
3OAS60: 3-oxoacyl-[acyl-carrier-protein] synthase (n-C6:0) | Butyryl-ACP (n-C4:0ACP) + H+ + Malonyl-[acyl-carrier protein] → 3-Oxohexanoyl-[acyl-carrier protein] + Acyl carrier protein + CO2 | cytosol | 2.3.1.86 | WP_058485888.1 | -
3OAR60: 3-oxoacyl-[acyl-carrier-protein] reductase (n-C6:0) | 3-Oxohexanoyl-[acyl-carrier protein] + H+ + Nicotinamide adenine dinucleotide phosphate - reduced ⇌ (R)-3-Hydroxyhexanoyl-[acyl-carrier protein] + Nicotinamide adenine dinucleotide phosphate | cytosol | 2.3.1.86 | WP_058485084.1 or WP_058485279.1 or WP_058485466.1 or WP_058485887.1 or WP_058486751.1 | -
3HAD60: 3-hydroxyacyl-[acyl-carrier-protein] dehydratase (n-C6:0) | (R)-3-Hydroxyhexanoyl-[acyl-carrier protein] → H2O + Trans-Hex-2-enoyl-[acyl-carrier protein] | cytosol | 4.2.1.59 | WP_058485890.1 | -
EAR60x: Enoyl-[acyl-carrier-protein] reductase (NADH) (n-C6:0) | H+ + Nicotinamide adenine dinucleotide - reduced + Trans-Hex-2-enoyl-[acyl-carrier protein] → Hexanoyl-ACP (n-C6:0ACP) + Nicotinamide adenine dinucleotide | cytosol | 2.3.1.- | WP_058485885.1 | -
3OAS80: 3-oxoacyl-[acyl-carrier-protein] synthase (n-C8:0) | H+ + Hexanoyl-ACP (n-C6:0ACP) + Malonyl-[acyl-carrier protein] → 3-Oxooctanoyl-[acyl-carrier protein] + Acyl carrier protein + CO2 | cytosol | 2.3.1.86 | WP_058485888.1 | -
3OAR80: 3-oxoacyl-[acyl-carrier-protein] reductase (n-C8:0) | 3-Oxooctanoyl-[acyl-carrier protein] + H+ + Nicotinamide adenine dinucleotide phosphate - reduced ⇌ (R)-3-Hydroxyoctanoyl-[acyl-carrier protein] + Nicotinamide adenine dinucleotide phosphate | cytosol | 2.3.1.86 | WP_058485084.1 or WP_058485279.1 or WP_058485466.1 or WP_058485887.1 or WP_058486751.1 | -
3HAD80: 3-hydroxyacyl-[acyl-carrier-protein] dehydratase (n-C8:0) | (R)-3-Hydroxyoctanoyl-[acyl-carrier protein] → H2O + Trans-Oct-2-enoyl-[acyl-carrier protein] | cytosol | 4.2.1.59 | WP_058485890.1 | -
EAR80x: Enoyl-[acyl-carrier-protein] reductase (NADH) (n-C8:0) | H+ + Nicotinamide adenine dinucleotide - reduced + Trans-Oct-2-enoyl-[acyl-carrier protein] → Nicotinamide adenine dinucleotide + Octanoyl-ACP (n-C8:0ACP) | cytosol | 2.3.1.- | WP_058485885.1 | -
3OAS100: 3-oxoacyl-[acyl-carrier-protein] synthase (n-C10:0) | H+ + Malonyl-[acyl-carrier protein] + Octanoyl-ACP (n-C8:0ACP) → 3-Oxodecanoyl-[acyl-carrier protein] + Acyl carrier protein + CO2 | cytosol | 2.3.1.86 | WP_058485888.1 | -
3OAR100: 3-oxoacyl-[acyl-carrier-protein] reductase (n-C10:0) | 3-Oxodecanoyl-[acyl-carrier protein] + H+ + Nicotinamide adenine dinucleotide phosphate - reduced ⇌ (R)-3-Hydroxydecanoyl-[acyl-carrier protein] + Nicotinamide adenine dinucleotide phosphate | cytosol | 2.3.1.86 | WP_058485084.1 or WP_058485279.1 or WP_058485466.1 or WP_058485887.1 or WP_058486751.1 | -
3HAD100: 3-hydroxyacyl-[acyl-carrier-protein] dehydratase (n-C10:0) | (R)-3-Hydroxydecanoyl-[acyl-carrier protein] → H2O + Trans-Dec-2-enoyl-[acyl-carrier protein] | cytosol | 4.2.1.59 | WP_058485890.1 | -
EAR100x: Enoyl-[acyl-carrier-protein] reductase (NADH) (n-C10:0) | H+ + Nicotinamide adenine dinucleotide - reduced + Trans-Dec-2-enoyl-[acyl-carrier protein] → Decanoyl-ACP (n-C10:0ACP) + Nicotinamide adenine dinucleotide | cytosol | 2.3.1.- | WP_058485885.1 | -
3OAS120: 3-oxoacyl-[acyl-carrier-protein] synthase (n-C12:0) | Decanoyl-ACP (n-C10:0ACP) + H+ + Malonyl-[acyl-carrier protein] → 3-Oxododecanoyl-[acyl-carrier protein] + Acyl carrier protein + CO2 | cytosol | 2.3.1.86 | WP_058485888.1 | -
3OAR120: 3-oxoacyl-[acyl-carrier-protein] reductase (n-C12:0) | 3-Oxododecanoyl-[acyl-carrier protein] + H+ + Nicotinamide adenine dinucleotide phosphate - reduced ⇌ (R)-3-Hydroxydodecanoyl-[acyl-carrier protein] + Nicotinamide adenine dinucleotide phosphate | cytosol | 2.3.1.86 | WP_058485084.1 or WP_058485279.1 or WP_058485466.1 or WP_058485887.1 or WP_058486751.1 | -
3HAD120: 3-hydroxyacyl-[acyl-carrier-protein] dehydratase (n-C12:0) | (R)-3-Hydroxydodecanoyl-[acyl-carrier protein] → H2O + Trans-Dodec-2-enoyl-[acyl-carrier protein] | cytosol | 4.2.1.59 | WP_058485890.1 | -
EAR120x: Enoyl-[acyl-carrier-protein] reductase (NADH) (n-C12:0) | H+ + Nicotinamide adenine dinucleotide - reduced + Trans-Dodec-2-enoyl-[acyl-carrier protein] → Dodecanoyl-ACP (n-C12:0ACP) + Nicotinamide adenine dinucleotide | cytosol | 2.3.1.- | WP_058485885.1 | -
3OAS140: 3-oxoacyl-[acyl-carrier-protein] synthase (n-C14:0) | Dodecanoyl-ACP (n-C12:0ACP) + H+ + Malonyl-[acyl-carrier protein] → 3-Oxotetradecanoyl-[acyl-carrier protein] + Acyl carrier protein + CO2 | cytosol | 2.3.1.86 | WP_058485888.1 | -
3OAR140: 3-oxoacyl-[acyl-carrier-protein] reductase (n-C14:0) | 3-Oxotetradecanoyl-[acyl-carrier protein] + H+ + Nicotinamide adenine dinucleotide phosphate - reduced ⇌ (R)-3-Hydroxytetradecanoyl-[acyl-carrier protein] + Nicotinamide adenine dinucleotide phosphate | cytosol | 2.3.1.86 | WP_058485084.1 or WP_058485279.1 or WP_058485466.1 or WP_058485887.1 or WP_058486751.1 | -
3HAD140: 3-hydroxyacyl-[acyl-carrier-protein] dehydratase (n-C14:0) | (R)-3-Hydroxytetradecanoyl-[acyl-carrier protein] → H2O + Trans-Tetradec-2-enoyl-[acyl-carrier protein] | cytosol | 4.2.1.59 | WP_058485890.1 | -
EAR140x: Enoyl-[acyl-carrier-protein] reductase (NADH) (n-C14:0) | H+ + Nicotinamide adenine dinucleotide - reduced + Trans-Tetradec-2-enoyl-[acyl-carrier protein] → Myristoyl-ACP (n-C14:0ACP) + Nicotinamide adenine dinucleotide | cytosol | 2.3.1.- | WP_058485885.1 | -
3OAS160: 3-oxoacyl-[acyl-carrier-protein] synthase (n-C16:0) | H+ + Malonyl-[acyl-carrier protein] + Myristoyl-ACP (n-C14:0ACP) → 3-Oxohexadecanoyl-[acyl-carrier protein] + Acyl carrier protein + CO2 | cytosol | 2.3.1.86 | WP_058485888.1 | -
3OAR160: 3-oxoacyl-[acyl-carrier-protein] reductase (n-C16:0) | 3-Oxohexadecanoyl-[acyl-carrier protein] + H+ + Nicotinamide adenine dinucleotide phosphate - reduced ⇌ R-3-hydroxypalmitoyl-[acyl-carrier protein] + Nicotinamide adenine dinucleotide phosphate | cytosol | 2.3.1.86 | WP_058485084.1 or WP_058485279.1 or WP_058485466.1 or WP_058485887.1 or WP_058486751.1 | -
3HAD160: 3-hydroxyacyl-[acyl-carrier-protein] dehydratase (n-C16:0) | R-3-hydroxypalmitoyl-[acyl-carrier protein] → H2O + Trans-Hexadec-2-enoyl-[acyl-carrier protein] | cytosol | 4.2.1.59 | WP_058485890.1 | -
EAR160x: Enoyl-[acyl-carrier-protein] reductase (NADH) (n-C16:0) | H+ + Nicotinamide adenine dinucleotide - reduced + Trans-Hexadec-2-enoyl-[acyl-carrier protein] → Nicotinamide adenine dinucleotide + Palmitoyl-ACP (n-C16:0ACP) | cytosol | 1.3.1.9 | WP_058485885.1 | -
3OAS180: 3-oxoacyl-[acyl-carrier-protein] synthase (n-C18:0) | H+ + Malonyl-[acyl-carrier protein] + Palmitoyl-ACP (n-C16:0ACP) → 3-Oxooctadecanoyl-[acyl-carrier protein] + Acyl carrier protein + CO2 | cytosol | 2.3.1.41 | WP_058485888.1 | -
3OAR180: 3-oxoacyl-[acyl-carrier-protein] reductase (n-C18:0) | 3-Oxooctadecanoyl-[acyl-carrier protein] + H+ + Nicotinamide adenine dinucleotide phosphate - reduced ⇌ (R)-3-Hydroxyoctadecanoyl-[acyl-carrier protein] + Nicotinamide adenine dinucleotide phosphate | cytosol | 1.1.1.100 | WP_058485084.1 or WP_058485279.1 or WP_058485466.1 or WP_058485887.1 or WP_058486751.1 | -
3HAD180: 3-hydroxyacyl-[acyl-carrier-protein] dehydratase (n-C18:0) | (R)-3-Hydroxyoctadecanoyl-[acyl-carrier protein] → H2O + Trans-octadec-2-enoyl-[acyl-carrier protein] | cytosol | 4.2.1.61 | WP_058485890.1 | -
EAR180x: Enoyl-[acyl-carrier-protein] reductase (NADH) (n-C18:0) | H+ + Nicotinamide adenine dinucleotide - reduced + Trans-octadec-2-enoyl-[acyl-carrier protein] → Nicotinamide adenine dinucleotide + Octadecanoyl-ACP (n-C18:0ACP) | cytosol | 1.3.1.9 | WP_058485885.1 | -
AACPS1: Acyl-[acyl-carrier-protein] synthetase (n-C14:0) | Acyl carrier protein + ATP + Tetradecanoate (n-C14:0) → AMP + Myristoyl-ACP (n-C14:0ACP) + Diphosphate | cytosol | 6.2.1.20 | - | -
AACPS3: Acyl-[acyl-carrier-protein] synthetase  (n-C16:0) | Acyl carrier protein + ATP + Hexadecanoate (n-C16:0) → AMP + Palmitoyl-ACP (n-C16:0ACP) + Diphosphate | cytosol | 6.2.1.20 | - | -
AACPS4: Acyl-[acyl-carrier-protein] synthetase  (n-C16:1) | Acyl carrier protein + ATP + Hexadecenoate (n-C16:1) → AMP + Cis-hexadec-9-enoyl-[acyl-carrier protein] (n-C16:1) + Diphosphate | cytosol | - | - | -
3OAS181: 3-oxoacyl-[acyl-carrier-protein] synthase (n-C18:1) | H+ + Cis-hexadec-9-enoyl-[acyl-carrier protein] (n-C16:1) + Malonyl-[acyl-carrier protein] → 3-oxo-cis-vacc-11-enoyl-[acyl-carrier protein] + Acyl carrier protein + CO2 | cytosol | 2.3.1.179 | WP_058485888.1 | -
3OAR181: 3-oxoacyl-[acyl-carrier-protein] reductase (n-C18:1) | 3-oxo-cis-vacc-11-enoyl-[acyl-carrier protein] + H+ + Nicotinamide adenine dinucleotide phosphate - reduced → (R)-3-hydroxy-cis-vacc-11-enoyl-[acyl-carrier protein] + Nicotinamide adenine dinucleotide phosphate | cytosol | 1.1.1.100 | WP_058485084.1 or WP_058485279.1 or WP_058485466.1 or WP_058485887.1 or WP_058486751.1 | -
3HAD181: 3-hydroxyacyl-[acyl-carrier-protein] dehydratase (n-C18:1) | (R)-3-hydroxy-cis-vacc-11-enoyl-[acyl-carrier protein] → H2O + Trans-3-cis-11-vacceoyl-[acyl-carrier protein] | cytosol | 4.2.1.61 | WP_058485890.1 | -
EAR181x: Enoyl-[acyl-carrier-protein] reductase (NADH) (n-C18:1) | H+ + Nicotinamide adenine dinucleotide - reduced + Trans-3-cis-11-vacceoyl-[acyl-carrier protein] → Nicotinamide adenine dinucleotide + Cis-octadec-11-enoyl-[acyl-carrier protein] (n-C18:1) | cytosol | 1.3.1.9 | WP_058485885.1 | -
AACPS6: Acyl-[acyl-carrier-protein] synthetase  (n-C18:0) | Acyl carrier protein + ATP + Octadecanoate (n-C18:0) → AMP + Octadecanoyl-ACP (n-C18:0ACP) + Diphosphate | cytosol | 6.2.1.20 | - | -
AACPS7: Acyl-[acyl-carrier-protein] synthetase  (n-C12:0) | Acyl carrier protein + ATP + Dodecanoate (n-C12:0) → AMP + Dodecanoyl-ACP (n-C12:0ACP) + Diphosphate | cytosol | 6.2.1. | - | -
T2DECAI: Trans-2-decenoyl-ACP isomerase | Trans-Dec-2-enoyl-[acyl-carrier protein] ⇌ Cis-dec-3-enoyl-[acyl-carrier protein] (n-C10:1) | cytosol | - | - | -
3OAS121: 3-oxoacyl-[acyl-carrier-protein] synthase (n-C12:1) | Cis-dec-3-enoyl-[acyl-carrier protein] (n-C10:1) + H+ + Malonyl-[acyl-carrier protein] → 3-oxo-cis-dodec-5-enoyl-[acyl-carrier protein] + Acyl carrier protein + CO2 | cytosol | 2.3.1.41 | WP_058485888.1 | -
3OAR121: 3-oxoacyl-[acyl-carrier-protein] reductase (n-C12:1) | 3-oxo-cis-dodec-5-enoyl-[acyl-carrier protein] + H+ + Nicotinamide adenine dinucleotide phosphate - reduced → (R)-3-hydroxy-cis-dodec-5-enoyl-[acyl-carrier protein] + Nicotinamide adenine dinucleotide phosphate | cytosol | 1.1.1.100 | WP_058485084.1 or WP_058485279.1 or WP_058485466.1 or WP_058485887.1 or WP_058486751.1 | -
3HAD121: 3-hydroxyacyl-[acyl-carrier-protein] dehydratase (n-C12:1) | (R)-3-hydroxy-cis-dodec-5-enoyl-[acyl-carrier protein] → H2O + Trans-3-cis-5-dodecenoyl-[acyl-carrier protein] | cytosol | 4.2.1.61 | WP_058485890.1 | -
EAR121x: Enoyl-[acyl-carrier-protein] reductase (NADH) (n-C12:1) | H+ + Nicotinamide adenine dinucleotide - reduced + Trans-3-cis-5-dodecenoyl-[acyl-carrier protein] → Cis-dodec-5-enoyl-[acyl-carrier protein] (n-C12:1) + Nicotinamide adenine dinucleotide | cytosol | 1.3.1.9 | WP_058485885.1 | -
3OAS141: 3-oxoacyl-[acyl-carrier-protein] synthase (n-C14:1) | Cis-dodec-5-enoyl-[acyl-carrier protein] (n-C12:1) + H+ + Malonyl-[acyl-carrier protein] → 3-oxo-cis-myristol-7-eoyl-[acyl-carrier protein] + Acyl carrier protein + CO2 | cytosol | 2.3.1.41 | WP_058485888.1 | -
3OAR141: 3-oxoacyl-[acyl-carrier-protein] reductase (n-C14:1) | 3-oxo-cis-myristol-7-eoyl-[acyl-carrier protein] + H+ + Nicotinamide adenine dinucleotide phosphate - reduced → (R)-3-hydroxy-cis-myristol-7-eoyl-[acyl-carrier protein] + Nicotinamide adenine dinucleotide phosphate | cytosol | 1.1.1.100 | WP_058485084.1 or WP_058485279.1 or WP_058485466.1 or WP_058485887.1 or WP_058486751.1 | -
3HAD141: 3-hydroxyacyl-[acyl-carrier-protein] dehydratase (n-C14:1) | (R)-3-hydroxy-cis-myristol-7-eoyl-[acyl-carrier protein] → H2O + Trans-3-cis-7-myristoleoyl-[acyl-carrier protein] | cytosol | 4.2.1.61 | WP_058485890.1 | -
EAR141x: Enoyl-[acyl-carrier-protein] reductase (NADH) (n-C14:1) | H+ + Nicotinamide adenine dinucleotide - reduced + Trans-3-cis-7-myristoleoyl-[acyl-carrier protein] → Nicotinamide adenine dinucleotide + Cis-tetradec-7-enoyl-[acyl-carrier protein] (n-C14:1) | cytosol | 1.3.1.9 | WP_058485885.1 | -
3OAS161: 3-oxoacyl-[acyl-carrier-protein] synthase (n-C16:1) | H+ + Malonyl-[acyl-carrier protein] + Cis-tetradec-7-enoyl-[acyl-carrier protein] (n-C14:1) → 3-oxo-cis-palm-9-eoyl-[acyl-carrier protein] + Acyl carrier protein + CO2 | cytosol | 2.3.1.41 | WP_058485888.1 | -
3OAR161: 3-oxoacyl-[acyl-carrier-protein] reductase (n-C16:1) | 3-oxo-cis-palm-9-eoyl-[acyl-carrier protein] + H+ + Nicotinamide adenine dinucleotide phosphate - reduced → (R)-3-hydroxy-cis-palm-9-eoyl-[acyl-carrier protein] + Nicotinamide adenine dinucleotide phosphate | cytosol | 1.1.1.100 | WP_058485084.1 or WP_058485279.1 or WP_058485466.1 or WP_058485887.1 or WP_058486751.1 | -
3HAD161: 3-hydroxyacyl-[acyl-carrier-protein] dehydratase (n-C16:1) | (R)-3-hydroxy-cis-palm-9-eoyl-[acyl-carrier protein] → H2O + Trans-3-cis-9-palmitoleoyl-[acyl-carrier protein] | cytosol | 4.2.1.61 | WP_058485890.1 | -
EAR161x: Enoyl-[acyl-carrier-protein] reductase (NADH) (n-C16:1) | H+ + Nicotinamide adenine dinucleotide - reduced + Trans-3-cis-9-palmitoleoyl-[acyl-carrier protein] → Cis-hexadec-9-enoyl-[acyl-carrier protein] (n-C16:1) + Nicotinamide adenine dinucleotide | cytosol | 1.3.1.9 | WP_058485885.1 | -
FA141ACPHi: Fatty-acyl-ACP hydrolase | H2O + Cis-tetradec-7-enoyl-[acyl-carrier protein] (n-C14:1) → Acyl carrier protein + H+ + Tetradecenoate (n-C14:1) | cytosol | 3.1.2.14 | - | -
ALAALAr: D-alanine-D-alanine ligase (reversible) | 2 D-Alanine + ATP ⇌ ADP + D-Alanyl-D-alanine + H+ + Phosphate | cytosol | 6.3.2.4 | WP_058485624.1 or WP_058485870.1 | -
UGMDDS: UDP-N-acetylmuramoyl-L-alanyl-D-glutamyl-meso-2,6-diaminopimeloyl-D-alanyl-D-alanine synthetase | D-Alanyl-D-alanine + ATP + UDP-N-acetylmuramoyl-L-alanyl-D-gamma-glutamyl-meso-2,6-diaminopimelate → ADP + H+ + Phosphate + UDP-N-acetylmuramoyl-L-alanyl-D-glutamyl-meso-2,6-diaminopimeloyl-D-alanyl-D-alanine | cytosol | 6.3.2.10 | WP_058485628.1 | -
PAPPT3: Phospho-N-acetylmuramoyl-pentapeptide-transferase (meso-2,6-diaminopimelate) | Undecaprenyl phosphate + UDP-N-acetylmuramoyl-L-alanyl-D-glutamyl-meso-2,6-diaminopimeloyl-D-alanyl-D-alanine → Undecaprenyl-diphospho-N-acetylmuramoyl-L-alanyl-D-glutamyl-meso-2,6-diaminopimeloyl-D-alanyl-D-alanine + UMP | cytosol | 2.7.8.13 | WP_058485627.1 | -
UAGPT3: UDP-N-acetylglucosamine-N-acetylmuramyl-(pentapeptide)pyrophosphoryl-undecaprenol N-acetylglucosamine transferase | UDP-N-acetyl-D-glucosamine + Undecaprenyl-diphospho-N-acetylmuramoyl-L-alanyl-D-glutamyl-meso-2,6-diaminopimeloyl-D-alanyl-D-alanine → H+ + Undecaprenyl-diphospho-N-acetylmuramoyl-(N-acetylglucosamine)-L-ala-D-glu-meso-2,6-diaminopimeloyl-D-ala-D-ala + UDP | cytosol | 2.4.1.227 | WP_058485912.1 | -
FACOAE181: Fatty-acid-CoA thioesterase (octadecenoate) | H2O + Octadecenoyl-CoA (n-C18:1CoA) → Coenzyme A + H+ + Octadecenoate (n-C18:1) | cytosol | - | - | -
FACOAL140t2pp: Fatty-acid-CoA ligase (tetradecanoate transport via vectoral Co-A coupling) | ATP [cytosol] + Coenzyme A [cytosol] + H+ [periplasm] + Tetradecanoate (n-C14:0) [periplasm] → AMP [cytosol] + H+ [cytosol] + Diphosphate [cytosol] + Tetradecanoyl-CoA (n-C14:0CoA) [cytosol] | several | - | - | -
FACOAE140: Fatty-acid-CoA thioesterase (tetradecanoate) | H2O + Tetradecanoyl-CoA (n-C14:0CoA) → Coenzyme A + H+ + Tetradecanoate (n-C14:0) | cytosol | 3.1.2.2 | WP_058485733.1 | -
FACOAL141t2pp: Fatty-acid-CoA ligase (tetradecenoate transport via vectoral Co-A coupling) | ATP [cytosol] + Coenzyme A [cytosol] + H+ [periplasm] + Tetradecenoate (n-C14:1) [periplasm] → AMP [cytosol] + H+ [cytosol] + Diphosphate [cytosol] + Tetradecenoyl-CoA (n-C14:1CoA) [cytosol] | several | - | - | -
FACOAL160t2pp: Fatty-acid-CoA ligase (hexadecanoate transport via vectoral Co-A coupling) | ATP [cytosol] + Coenzyme A [cytosol] + H+ [periplasm] + Hexadecanoate (n-C16:0) [periplasm] → AMP [cytosol] + H+ [cytosol] + Palmitoyl-CoA (n-C16:0CoA) [cytosol] + Diphosphate [cytosol] | several | - | - | -
FACOAE160: Fatty-acid-CoA thioesterase (hexadecanoate) | H2O + Palmitoyl-CoA (n-C16:0CoA) → Coenzyme A + H+ + Hexadecanoate (n-C16:0) | cytosol | 3.1.2.22 | WP_058485733.1 | -
FACOAL161t2pp: Fatty-acid-CoA ligase (hexadecenoate transport via vectoral Co-A coupling) | ATP [cytosol] + Coenzyme A [cytosol] + H+ [periplasm] + Hexadecenoate (n-C16:1) [periplasm] → AMP [cytosol] + H+ [cytosol] + Hexadecenoyl-CoA (n-C16:1CoA) [cytosol] + Diphosphate [cytosol] | several | - | - | -
FACOAE161: Fatty-acid-CoA thioesterase (hexadecenoate) | H2O + Hexadecenoyl-CoA (n-C16:1CoA) → Coenzyme A + H+ + Hexadecenoate (n-C16:1) | cytosol | - | WP_058485733.1 | -
FACOAL180t2pp: Fatty-acid-CoA ligase (octadecanoate transport via vectoral Co-A coupling) | ATP [cytosol] + Coenzyme A [cytosol] + H+ [periplasm] + Octadecanoate (n-C18:0) [periplasm] → AMP [cytosol] + H+ [cytosol] + Diphosphate [cytosol] + Stearoyl-CoA (n-C18:0CoA) [cytosol] | several | - | - | -
G1PACT: Glucosamine-1-phosphate N-acetyltransferase | Acetyl-CoA + D-Glucosamine 1-phosphate → N-Acetyl-D-glucosamine 1-phosphate + Coenzyme A + H+ | cytosol | 2.3.1.157 | WP_058486513.1 | -
UAGDP: UDP-N-acetylglucosamine diphosphorylase | N-Acetyl-D-glucosamine 1-phosphate + H+ + UTP → Diphosphate + UDP-N-acetyl-D-glucosamine | cytosol | 2.7.7.23 | WP_058486513.1 | -
UAGCVT: UDP-N-acetylglucosamine 1-carboxyvinyltransferase | Phosphoenolpyruvate + UDP-N-acetyl-D-glucosamine → Phosphate + UDP-N-acetyl-3-O-(1-carboxyvinyl)-D-glucosamine | cytosol | 2.5.1.7 | WP_058485625.1 or WP_058486010.1 or WP_058486938.1 | -
UAPGR: UDP-N-acetylenolpyruvoylglucosamine reductase | H+ + Nicotinamide adenine dinucleotide phosphate - reduced + UDP-N-acetyl-3-O-(1-carboxyvinyl)-D-glucosamine → Nicotinamide adenine dinucleotide phosphate + UDP-N-acetylmuramate | cytosol | 1.3.1.98 | WP_058486758.1 | -
UAMAS: UDP-N-acetylmuramoyl-L-alanine synthetase | L-Alanine + ATP + UDP-N-acetylmuramate → ADP + H+ + Phosphate + UDP-N-acetylmuramoyl-L-alanine | cytosol | 6.3.2.8 | WP_058486516.1 | -
UAMAGS: UDP-N-acetylmuramoyl-L-alanyl-D-glutamate synthetase | ATP + D-Glutamate + UDP-N-acetylmuramoyl-L-alanine → ADP + H+ + Phosphate + UDP-N-acetylmuramoyl-L-alanyl-D-glutamate | cytosol | 6.3.2.9 | WP_058485626.1 | -
UAAGDS: UDP-N-acetylmuramoyl-L-alanyl-D-glutamyl-meso-2,6-diaminopimelate synthetase | Meso-2,6-Diaminoheptanedioate + ATP + UDP-N-acetylmuramoyl-L-alanyl-D-glutamate → ADP + H+ + Phosphate + UDP-N-acetylmuramoyl-L-alanyl-D-gamma-glutamyl-meso-2,6-diaminopimelate | cytosol | 6.3.2.13 | WP_058485629.1 | -
G1PCTYT: Alpha-D-glucose cytidylyltransferase | CTP + D-Glucose 1-phosphate + H+ ⇌ Diphosphate + CDP-glucose | cytosol | 2.7.7.33 | - | -
CDPGLC46DH: CDP glucose 4 6 dehydratase | CDP-glucose → H2O + CDP-4-dehydro-6-deoxy-D-glucose | cytosol | 4.2.1.45 | - | -
CDP4D6DGLCRx: CDP 4 dehydro 6 deoxyglucose reductase | H+ + Nicotinamide adenine dinucleotide - reduced + CDP-4-dehydro-6-deoxy-D-glucose → H2O + Nicotinamide adenine dinucleotide + CDP-4-dehydro-3-6-dideoxy-D-glucose | cytosol | - | - | -
CDPABEQS: CDP abequose synthase | H+ + Nicotinamide adenine dinucleotide - reduced + CDP-4-dehydro-3-6-dideoxy-D-glucose → Nicotinamide adenine dinucleotide + CDP-abequose | cytosol | - | - | -
G1PTT: Glucose-1-phosphate thymidylyltransferase | DTTP + D-Glucose 1-phosphate + H+ → DTDPglucose + Diphosphate | cytosol | 2.7.7.24 | - | -
TDPGDH: DTDPglucose 4,6-dehydratase | DTDPglucose → DTDP-4-dehydro-6-deoxy-D-glucose + H2O | cytosol | 4.2.1.46 | - | -
TDPDRE: DTDP-4-dehydrorhamnose 3,5-epimerase | DTDP-4-dehydro-6-deoxy-D-glucose → DTDP-4-dehydro-6-deoxy-L-mannose | cytosol | 5.1.3.13 | - | -
TDPDRR: DTDP-4-dehydrorhamnose reductase | DTDP-4-dehydro-6-deoxy-L-mannose + H+ + Nicotinamide adenine dinucleotide phosphate - reduced → DTDP-L-rhamnose + Nicotinamide adenine dinucleotide phosphate | cytosol | 1.1.1.133 | - | -
GALUi: UTP-glucose-1-phosphate uridylyltransferase (irreversible) | D-Glucose 1-phosphate + H+ + UTP → Diphosphate + UDPglucose | cytosol | 2.7.7.9 | WP_058485873.1 | -
GF6PTA: Glutamine-fructose-6-phosphate transaminase | D-Fructose 6-phosphate + L-Glutamine → D-Glucosamine 6-phosphate + L-Glutamate | cytosol | 2.6.1.16 | WP_058486484.1 | -
PGAMT: Phosphoglucosamine mutase | D-Glucosamine 1-phosphate ⇌ D-Glucosamine 6-phosphate | cytosol | 5.4.2.10 | WP_058486485.1 | -
GLUR: Glutamate racemase | D-Glutamate ⇌ L-Glutamate | cytosol | 5.1.1.3 | WP_058485871.1 | -
MAN1PT2: Mannose-1-phosphate guanylyltransferase (GDP) | GDP + H+ + D-Mannose 1-phosphate → GDP-D-mannose + Phosphate | cytosol | 2.7.7.22 | WP_058485662.1 | -
MDDCP5ex: Murein D,D-carboxypeptidase (murein5p3p) (periplasm) | H2O + Two linked disacharide pentapeptide and tripeptide murein units (uncrosslinked, middle of chain) → D-Alanine + Two linked disacharide tetrapeptide and tripeptide murein units (uncrosslinked, middle of chain) | extracellular space | 3.4.16.4 | WP_058486784.1 or WP_084757947.1 | -
MPTGex: Murein polymerizing transglycosylase | 2 Undecaprenyl-diphospho-N-acetylmuramoyl-(N-acetylglucosamine)-L-ala-D-glu-meso-2,6-diaminopimeloyl-D-ala-D-ala → 2 H+ + Two linked disacharide pentapeptide murein units (uncrosslinked, middle of chain) + 2 Undecaprenyl diphosphate | extracellular space | - | WP_058485803.1 | -
MCTP1Aex: Murein crosslinking transpeptidase 1A:(A2pm->D-ala) (periplasm) | Two linked disacharide pentapeptide murein units (uncrosslinked, middle of chain) → D-Alanine + Two disacharide linked murein units, pentapeptide crosslinked tetrapeptide (A2pm->D-ala) (middle of chain) | extracellular space | - | WP_058485803.1 | -
MDDCP1ex: Murein D,D-carboxypeptidase (murein5px4p) (periplasm) | H2O + Two disacharide linked murein units, pentapeptide crosslinked tetrapeptide (A2pm->D-ala) (middle of chain) → D-Alanine + Two disacharide linked murein units, tetrapeptide corsslinked tetrapeptide (A2pm->D-ala) (middle of chain) | extracellular space | 3.4.16.4 | WP_058486784.1 or WP_084757947.1 | -
MCTP1Bex: Murein crosslinking transpeptidase 1B:(A2pm->A2pm) (periplasm) | Two linked disacharide pentapeptide murein units (uncrosslinked, middle of chain) → D-Alanyl-D-alanine + Two disacharide linked murein units, pentapeptide corsslinked tripeptide (A2pm->A2pm) (middle of chain) | extracellular space | - | WP_058485803.1 | -
MDDCP3ex: Murein D,D-carboxypeptidase (murein5p5p) (periplasm) | H2O + Two linked disacharide pentapeptide murein units (uncrosslinked, middle of chain) → D-Alanine + Two linked disacharide pentapeptide and tetrapeptide murein units (uncrosslinked, middle of chain) | extracellular space | 3.4.16.4 | WP_058486784.1 or WP_084757947.1 | -
MDDCP4ex: Murein D,D-carboxypeptidase (murein5p4p) (periplasm) | H2O + Two linked disacharide pentapeptide and tetrapeptide murein units (uncrosslinked, middle of chain) → D-Alanine + Two linked disacharide tetrapeptide murein units (uncrosslinked, middle of chain) | extracellular space | 3.4.16.4 | WP_058486784.1 or WP_084757947.1 | -
MPTG2ex: Murein polymerizing transglycosylase 2 (three linked units) | Two linked disacharide pentapeptide murein units (uncrosslinked, middle of chain) + Undecaprenyl-diphospho-N-acetylmuramoyl-(N-acetylglucosamine)-L-ala-D-glu-meso-2,6-diaminopimeloyl-D-ala-D-ala → H+ + Three linked disacharide pentapeptide murein units (uncrosslinked, middle of chain) + Undecaprenyl diphosphate | extracellular space | - | WP_058485803.1 | -
MCTP2Aex: Murein crosslinking transpeptidase 1A:(A2pm->D-ala) (periplasm) | Three linked disacharide pentapeptide murein units (uncrosslinked, middle of chain) → 2 D-Alanine + Three disacharide linked murein units (pentapeptide crosslinked tetrapeptide (A2pm->D-ala) tetrapeptide corsslinked tetrapeptide (A2pm->D-ala)) (middle of chain) | extracellular space | - | WP_058485803.1 | -
MDDCP2ex: Murein D,D-carboxypeptidase (murein5px4px4p) (periplasm) | H2O + Three disacharide linked murein units (pentapeptide crosslinked tetrapeptide (A2pm->D-ala) tetrapeptide corsslinked tetrapeptide (A2pm->D-ala)) (middle of chain) → D-Alanine + Three disacharide linked murein units (tetrapeptide crosslinked tetrapeptide (A2pm->D-ala) & tetrapeptide corsslinked tetrapeptide (A2pm->D-ala)) (middle of chain) | extracellular space | 3.4.16.4 | WP_058486784.1 or WP_084757947.1 | -
UDCPDPex: Undecaprenyl-diphosphatase (periplasm) | H2O + Undecaprenyl diphosphate → H+ + Phosphate + Undecaprenyl phosphate | extracellular space | - | WP_058484893.1 | -
OACT: O-antigen Acetyl-Transferase | Acetyl-CoA + Undecaprenyl diphosphate galactose-rhamnose-mannose-abequose → Coenzyme A + Undecaprenyl diphosphate galactose-rhamnose-mannose-abequose-acetyl | cytosol | - | - | -
UDCPDP: Undecaprenyl-diphosphatase | H2O + Undecaprenyl diphosphate → H+ + Phosphate + Undecaprenyl phosphate | cytosol | - | WP_058484893.1 | -